A KEGG organism pathway
Organism: Streptomyces malaysiensis HNM0141 (Prokaryotes > Bacteria > Actinomycetota > Streptomyces)
Derived from the reference map by orthology, which does not show that the pathway is active here.

## Reactions
3'-Demethylstaurosporine => Staurosporine. S-Adenosyl-L-methionine + 3'-Demethylstaurosporine <=> S-Adenosyl-L-homocysteine + Staurosporine (R05757, EC 2.1.1.139). Catalysed by O-methyltransferase StaMB: I1A49_05025.
dTDP-3-amino-2,3,6-trideoxy-4-keto-D-glucose <=> dTDP-3-amino-4-oxo-2,3,6-trideoxy-L-allose (R11138). Catalysed by 5-epimerase: I1A49_39385.

## Compounds on the reference map, across all species
L-Tryptophan; L-Histidine; L-Proline; Staurosporine; 3'-Demethylstaurosporine; dTDP-3-amino-2,3,6-trideoxy-4-keto-D-glucose; Pyrrolnitrin; dTDP-L-ristosamine; 7-Chloro-L-tryptophan; 2-Imino-3-(7-chloroindol-3-yl)propanoate; 3,4-Bis(7-chloroindol-3-yl)pyrrole-2,5-dicarboxylate; Dichloroarcyriaflavin A; 4'-O-Demethylrebeccamycin; Rebeccamycin; Verruculogen; Tryprostatin B; 6-Hydroxytryprostatin B; Brevianamide F; Fumitremorgin A; Fumitremorgin C; 12alpha,13alpha-Dihydroxyfumitremorgin C; Tryprostatin A; Fumitremorgin B; Aminopyrrolnitrin; Monodechloroaminopyrrolnitrin; IPA imine; Chromopyrrolate; K-252c; Holyrine A; O-Demethyl-N-demethyl-staurosporine; Protodeoxyviolaceinic acid; Deoxyviolaceinic acid; Deoxyviolacein; Protoviolaceinic acid; Violaceinic acid; Violacein; dTDP-3-amino-4-oxo-2,3,6-trideoxy-L-allose; Histidyltryptophyldiketopiperazine; Roquefortine D; Dehydrohistidyltryptophyldiketopiperazine; Roquefortine C; Glandicoline A; Glandicoline B; Meleagrin; N1-Hydroxy-roquefortine C; Roquefortine L; Roquefortine F; Neoxaline

This pathway is Staurosporine biosynthesis - Streptomyces malaysiensis HNM0141.
KEGG pathway ssoi00404
Class: Metabolism > Biosynthesis of other secondary metabolites

## Related pathways
Phenylalanine, tyrosine and tryptophan biosynthesis; Polyketide sugar unit biosynthesis
